Organism: Spirodela polyrhiza
Source: MapMan bin assignment (MapMan store resource 545)

Genes assigned to this bin (1):
- spipo12g0009800

MapMan bin: RNA processing > organelle machinery > pre-RNA splicing > plastidial RNA splicing > splicing factor (HPE1)
Identifier: 16.6.1.1.4
Parent bin: RNA processing > organelle machinery > pre-RNA splicing > plastidial RNA splicing
